Valine, leucine, and isoleucine metabolism in Brenneria goodwinii OBR1
Subsystem of EMBL GEMs Brenneria goodwinii OBR1, a genome-scale metabolic model of Brenneria goodwinii OBR1. It holds 16 reactions and 23 genes.
The model file names no subsystems; reactions are grouped by the subsystem or pathway that their identifiers have in BiGG, VMH, KEGG or MetaCyc, so a group may be only a fragment of its pathway.

1. Dihydroxy-acid dehydratase (2,3-dihydroxy-3-methylbutanoate) (DHAD1), EC 4.2.1.9
   (R)-2,3-Dihydroxy-3-methylbutanoate => 3-Methyl-2-oxobutanoate + H2O  (cytosol)
   Genes: ilvD [WP_048637062_1] or WP_048638617.1

2. 2-isopropylmalate synthase (IPPS), EC 2.3.3.13
   3-Methyl-2-oxobutanoate + Acetyl-CoA + H2O => 3-Carboxy-3-hydroxy-4-methylpentanoate + CoA + H+  (cytosol)
   Genes: ACN28R_RS21795 [WP_048637307_1] or WP_048637479.1

3. 2-isopropylmalate hydratase (IPPMIb), EC 4.2.1.33
   2-Isopropylmaleate + H2O <=> 3-Carboxy-3-hydroxy-4-methylpentanoate  (cytosol)
   Genes: leuD [WP_048637476_1] and WP_048637477.1

4. Valine transaminase (VALTA), EC 2.6.1.6
   2-Oxoglutarate + L-Valine <=> 3-Methyl-2-oxobutanoate + L-Glutamate  (cytosol)
   Genes: ACN28R_RS20205 [WP_048637061_1]

5. Valine-pyruvate aminotransferase (VPAMTr), EC 2.6.1.66
   3-Methyl-2-oxobutanoate + L-Alanine => Pyruvate + L-Valine  (cytosol)
   Genes: ACN28R_RS11985 [WP_048635611_1] or ACN28R_RS19410 [WP_048636941_1]

6. 2-aceto-2-hydroxybutanoate synthase (ACHBS), EC 2.2.1.6
   2-Oxobutanoate + H+ + Pyruvate => (S)-2-Aceto-2-hydroxybutanoate + CO2  (cytosol)
   Genes: WP_048636232.1 or (ilvG [WP_048637059_1] and ilvM [WP_048637060_1]) or (WP_048637459.1 and WP_048637460.1) or (ilvI [WP_048637480_1] and ilvN [WP_048637481_1])

7. Ketol-acid reductoisomerase (2-Acetolactate) (KARA2), EC 1.1.1.86
   (S)-2-Aceto-2-hydroxybutanoate + H+ + NADPH <=> (R)-2,3-Dihydroxy-3-methylpentanoate + NADP+  (cytosol)
   Genes: ilvC [WP_048637067_1]

8. Dihydroxy-acid dehydratase (2,3-dihydroxy-3-methylpentanoate) (DHAD2), EC 4.2.1.9
   (R)-2,3-Dihydroxy-3-methylpentanoate => (S)-3-Methyl-2-oxopentanoate + H2O  (cytosol)
   Genes: ilvD [WP_048637062_1] or WP_048638617.1

9. Isoleucine transaminase (ILETA), EC 2.6.1.42
   2-Oxoglutarate + L-Isoleucine <=> (S)-3-Methyl-2-oxopentanoate + L-Glutamate  (cytosol)
   Genes: ACN28R_RS20205 [WP_048637061_1]

10. Leucine transaminase (irreversible) (LEUTAi), EC 2.6.1.67
   4-Methyl-2-oxopentanoate + L-Glutamate => 2-Oxoglutarate + L-Leucine  (cytosol)
   Genes: ACN28R_RS20205 [WP_048637061_1] or WP_048637550.1

11. Acetolactate synthase (ACLS), EC 2.2.1.6
   H+ + 2 Pyruvate => (S)-2-Acetolactate + CO2  (cytosol)
   Genes: WP_048636232.1 or WP_048637335.1 or (ilvG [WP_048637059_1] and ilvM [WP_048637060_1]) or (WP_048637459.1 and WP_048637460.1) or (ilvI [WP_048637480_1] and ilvN [WP_048637481_1])

12. Ketol-acid reductoisomerase (2,3-dihydroxy-3-methylbutanoate) (KARA1), EC 1.1.1.86
   (R)-2,3-Dihydroxy-3-methylbutanoate + NADP+ <=> (S)-2-Acetolactate + H+ + NADPH  (cytosol)
   Genes: ilvC [WP_048637067_1]

13. 3-isopropylmalate dehydrogenase (IPMD), EC 1.1.1.85
   3-Carboxy-2-hydroxy-4-methylpentanoate + NAD+ => 3-Carboxy-4-methyl-2-oxopentanoate + H+ + NADH  (cytosol)
   Genes: WP_048637478.1

14. 2-Oxo-4-methyl-3-carboxypentanoate decarboxylation (OMCDC), EC 1.1.1.85
   3-Carboxy-4-methyl-2-oxopentanoate + H+ => 4-Methyl-2-oxopentanoate + CO2  (cytosol)
   Genes: WP_048637478.1 (can also be spontaneous)

15. 3-isopropylmalate dehydratase (IPPMIa), EC 4.2.1.33
   3-Carboxy-2-hydroxy-4-methylpentanoate <=> 2-Isopropylmaleate + H2O  (cytosol)
   Genes: leuD [WP_048637476_1] and WP_048637477.1

16. L-threonine deaminase (THRD_L), EC 4.3.1.19
   L-Threonine => 2-Oxobutanoate + Ammonium  (cytosol)
   Genes: ilvA [WP_048637063_1] or ACN28R_RS02760 [WP_048638000_1] or WP_048638995.1

Genes: WP_048636232.1, ilvG, ilvM, WP_048637459.1, WP_048637460.1, ilvI, ilvN, WP_048637335.1, ilvD, WP_048638617.1, ACN28R_RS20205, WP_048637478.1, leuD, WP_048637477.1, ACN28R_RS21795, WP_048637479.1, ilvC, WP_048637550.1, ilvA, ACN28R_RS02760, WP_048638995.1, ACN28R_RS11985, ACN28R_RS19410